Organism: Mus musculus (translated from human by orthology)

Regulation collected from pathway and interaction resources:
- Esr1 (Estrogen receptor) induces transcription of [this gene product] [ExTRI, NTNU.Curated; PMID 19922474]
- Esr2 (Estrogen receptor beta) induces transcription of [this gene product] [ExTRI, NTNU.Curated; PMID 19922474]
- Ezh2 (Histone-lysine N-methyltransferase EZH2) induces transcription of [this gene product] [IntAct; PMID 25417162]

Target: Hoxc13
Identifier: P50207
Protein name: Homeobox protein Hox-C13